Pathway: Carbon fixation pathways in prokaryotes - Candidatus Phytoplasma asiaticum
KEGG pathway pphy00720
Organism: Candidatus Phytoplasma asiaticum (Prokaryotes > Bacteria > Mycoplasmatota > Phytoplasma)
The steps and any description are KEGG's general ones. This genome's genes are matched to them by orthology.
Only part of this genome's gene assignments is listed here.
Class: Metabolism > Energy metabolism

[Reactions]
  Acetyl-CoA <=> Acetyl phosphate. Acetyl-CoA + Orthophosphate <=> CoA + Acetyl phosphate (R00230, EC 2.3.1.8). Catalysed by putative phosphotransacetylase: pduL (H7686_0002550).

[Modules complete in this genome]
  Phosphate acetyltransferase-acetate kinase pathway, acetyl-CoA => acetate (M00579)
